IMP biosynthesis via de novo pathway in Methanosphaera stadtmanae DSM 3091

Class: Purine metabolism. Proteins placed by automatic annotation (unreviewed entries).

Sub-pathway: 5-amino-1-(5-phospho-D-ribosyl)imidazole from N(2)-formyl-N(1)-(5-phospho-D-ribosyl)glycinamide
Step 1 of 2: phosphoribosylformylglycinamidine synthase (EC 6.3.5.3). Genes: purS (Msp_1194, Q2NF28)
  N(2)-formyl-N(1)-(5-phospho-beta-D-ribosyl)glycinamide + L-glutamine + ATP + H2O = 2-formamido-N(1)-(5-O-phospho-beta-D-ribosyl)acetamidine + L-glutamate + ADP + phosphate + H(+) [RHEA:17129]
Step 2 of 2: phosphoribosylformylglycinamidine cyclo-ligase (EC 6.3.3.1). Genes: purM (Msp_0280, Q2NI71)
  2-formamido-N(1)-(5-O-phospho-beta-D-ribosyl)acetamidine + ATP = 5-amino-1-(5-phospho-beta-D-ribosyl)imidazole + ADP + phosphate + H(+) [RHEA:23032]

Sub-pathway: 5-amino-1-(5-phospho-D-ribosyl)imidazole-4-carboxylate from 5-amino-1-(5-phospho-D-ribosyl)imidazole (N5-CAIR route)
Step 2 of 2: 5-(carboxyamino)imidazole ribonucleotide mutase (EC 5.4.99.18). Genes: purE (Msp_1480, Q2NEA3)
  5-carboxyamino-1-(5-phospho-D-ribosyl)imidazole + H(+) = 5-amino-1-(5-phospho-D-ribosyl)imidazole-4-carboxylate [RHEA:13193]

Sub-pathway: 5-amino-1-(5-phospho-D-ribosyl)imidazole-4-carboxamide from 5-amino-1-(5-phospho-D-ribosyl)imidazole-4-carboxylate
Step 1 of 2: phosphoribosylaminoimidazolesuccinocarboxamide synthase (EC 6.3.2.6). Genes: purC (Msp_1195, Q2NF27)
  5-amino-1-(5-phospho-D-ribosyl)imidazole-4-carboxylate + L-aspartate + ATP = (2S)-2-[5-amino-1-(5-phospho-beta-D-ribosyl)imidazole-4-carboxamido]succinate + ADP + phosphate + 2 H(+) [RHEA:22628]
Step 2 of 2: adenylosuccinate lyase (EC 4.3.2.2). Genes: purB (Msp_1247, Q2NEX9)
  N(6)-(1,2-dicarboxyethyl)-AMP = fumarate + AMP [RHEA:16853]
  (2S)-2-[5-amino-1-(5-phospho-beta-D-ribosyl)imidazole-4-carboxamido]succinate = 5-amino-1-(5-phospho-beta-D-ribosyl)imidazole-4-carboxamide + fumarate [RHEA:23920]

Sub-pathway: N(1)-(5-phospho-D-ribosyl)glycinamide from 5-phospho-alpha-D-ribose 1-diphosphate
Step 1 of 2: amidophosphoribosyltransferase (EC 2.4.2.14). Genes: purF (Msp_1122, Q2NF99)
  5-phospho-beta-D-ribosylamine + L-glutamate + diphosphate = 5-phospho-alpha-D-ribose 1-diphosphate + L-glutamine + H2O [RHEA:14905]
